# Inositol phosphate metabolism - Acanthamoeba castellanii
KEGG pathway acan00562
Organism: Acanthamoeba castellanii (Eukaryotes > Protists > Amoebozoa > Acanthamoeba)
The steps and any description are KEGG's general ones. This genome's genes are matched to them by orthology.
Class: Metabolism > Carbohydrate metabolism

Inositol phosphate metabolism, PI=> PIP2 => Ins(1,4,5)P3 => Ins(1,3,4,5)P4 (module M00130, partly present)
1) 1-Phosphatidyl-D-myo-inositol => 1-Phosphatidyl-1D-myo-inositol 4-phosphate. ATP + 1-Phosphatidyl-D-myo-inositol <=> ADP + 1-Phosphatidyl-1D-myo-inositol 4-phosphate (R03361, EC 2.7.1.67). Catalysed by phosphatidylinositol 4-kinase B: ACA1_301860, ACA1_326150, ACA1_381590.
2) 1-Phosphatidyl-1D-myo-inositol 4-phosphate => 1-Phosphatidyl-D-myo-inositol 4,5-bisphosphate. ATP + 1-Phosphatidyl-1D-myo-inositol 4-phosphate <=> ADP + 1-Phosphatidyl-D-myo-inositol 4,5-bisphosphate (R03469, EC 2.7.1.68). Catalysed by 1-phosphatidylinositol-4-phosphate 5-kinase: ACA1_088920, ACA1_120810, ACA1_125940, ACA1_126690, ACA1_172100, ACA1_181830, ACA1_181930, ACA1_183900, ACA1_271370.
3) 1-Phosphatidyl-D-myo-inositol 4,5-bisphosphate => D-myo-Inositol 1,4,5-trisphosphate. 1-Phosphatidyl-D-myo-inositol 4,5-bisphosphate + H2O <=> D-myo-Inositol 1,4,5-trisphosphate + 1,2-Diacyl-sn-glycerol (R03435, EC 3.1.4.11). Catalysed by phosphatidylinositol phospholipase C, delta: ACA1_368260.
4) D-myo-Inositol 1,4,5-trisphosphate => 1D-myo-Inositol 1,3,4,5-tetrakisphosphate. Reaction R03433. No gene is listed for this step.

Inositol phosphate metabolism, Ins(1,3,4)P3 => phytate (module M00132, partly present)
1) 1D-myo-Inositol 1,3,4-trisphosphate => 1D-myo-Inositol 1,3,4,6-tetrakisphosphate. ATP + 1D-myo-Inositol 1,3,4-trisphosphate <=> ADP + 1D-myo-Inositol 1,3,4,6-tetrakisphosphate (R03429, EC 2.7.1.159). Catalysed by inositol-1,3,4-trisphosphate 5/6-kinase / inositol-tetrakisphosphate 1-kinase: ACA1_117040.
2) 1D-myo-Inositol 1,3,4,6-tetrakisphosphate => 1D-myo-Inositol 1,3,4,5,6-pentakisphosphate. Reaction R03478. No gene is listed for this step.
3) 1D-myo-Inositol 1,3,4,5,6-pentakisphosphate => Phytic acid. Phytic acid + ADP <=> 1D-myo-Inositol 1,3,4,5,6-pentakisphosphate + ATP (R05202, EC 2.7.1.158). Catalysed by inositol-pentakisphosphate 2-kinase: ACA1_071790.

Further reactions
- 1D-myo-Inositol 1,3,4-trisphosphate => D-myo-Inositol 3,4-bisphosphate. 1D-myo-Inositol 1,3,4-trisphosphate + H2O <=> D-myo-Inositol 3,4-bisphosphate + Orthophosphate (R03427, EC 3.1.3.57). Catalysed by 3'(2'), 5'-bisphosphate nucleotidase / inositol polyphosphate 1-phosphatase: ACA1_328760.
- 1D-myo-Inositol 3-phosphate => myo-Inositol. 1D-myo-Inositol 3-phosphate + H2O <=> myo-Inositol + Orthophosphate (R01187, EC 3.1.3.25). Catalysed by inositol-phosphate phosphatase / L-galactose 1-phosphate phosphatase: ACA1_065900, ACA1_149190.
- 1-Phosphatidyl-D-myo-inositol => Inositol 1-phosphate. 1-Phosphatidyl-D-myo-inositol + H2O <=> Inositol 1-phosphate + 1,2-Diacyl-sn-glycerol (R03332, EC 3.1.4.11, 3.1.4.3). Catalysed by phospholipase C: ACA1_183960, ACA1_390540; phosphatidylinositol phospholipase C, delta: ACA1_368260.
- Inositol 1-phosphate => myo-Inositol. Inositol 1-phosphate + H2O <=> myo-Inositol + Orthophosphate (R01185, EC 3.1.3.25). Catalysed by inositol-phosphate phosphatase / L-galactose 1-phosphate phosphatase: ACA1_065900, ACA1_149190.
- 3-Oxopropanoate => Acetyl-CoA. 3-Oxopropanoate + CoA + NAD+ <=> Acetyl-CoA + CO2 + NADH + H+ (R00705, EC 1.2.1.18, 1.2.1.27). Catalysed by malonate-semialdehyde dehydrogenase (acetylating) / methylmalonate-semialdehyde dehydrogenase: ACA1_362550.
- 3-Oxopropanoate => Acetyl-CoA. 3-Oxopropanoate + CoA + NADP+ <=> Acetyl-CoA + CO2 + NADPH + H+ (R00706, EC 1.2.1.18). Catalysed by malonate-semialdehyde dehydrogenase (acetylating) / methylmalonate-semialdehyde dehydrogenase: ACA1_362550.
- Glycerone phosphate => D-Glyceraldehyde 3-phosphate. D-Glyceraldehyde 3-phosphate <=> Glycerone phosphate (R01015, EC 5.3.1.1). Catalysed by triosephosphate isomerase (TIM): ACA1_191150.
- myo-Inositol => D-Glucuronate. myo-Inositol + Oxygen <=> D-Glucuronate + H2O (R01184, EC 1.13.99.1). Catalysed by inositol oxygenase: ACA1_031960.
- 1-Phosphatidyl-1D-myo-inositol 3-phosphate => 1-Phosphatidyl-D-myo-inositol. 1-Phosphatidyl-1D-myo-inositol 3-phosphate + H2O <=> 1-Phosphatidyl-D-myo-inositol + Orthophosphate (R03363, EC 3.1.3.67). Catalysed by phosphatidylinositol-3,4,5-trisphosphate 3-phosphatase and dual-specificity protein phosphatase PTEN: ACA1_050200, ACA1_057530, ACA1_223220, ACA1_252800, ACA1_318300.
- Phosphatidylinositol-3,4,5-trisphosphate => 1-Phosphatidyl-D-myo-inositol 4,5-bisphosphate. Phosphatidylinositol-3,4,5-trisphosphate + H2O <=> 1-Phosphatidyl-D-myo-inositol 4,5-bisphosphate + Orthophosphate (R04513, EC 3.1.3.67). Catalysed by phosphatidylinositol-3,4,5-trisphosphate 3-phosphatase and dual-specificity protein phosphatase PTEN: ACA1_050200, ACA1_057530, ACA1_223220, ACA1_252800, ACA1_318300.
- 1-Phosphatidyl-D-myo-inositol 4,5-bisphosphate => 1-Phosphatidyl-1D-myo-inositol 4-phosphate. 1-Phosphatidyl-D-myo-inositol 4,5-bisphosphate + H2O <=> 1-Phosphatidyl-1D-myo-inositol 4-phosphate + Orthophosphate (R04404, EC 3.1.3.36). Catalysed by inositol polyphosphate 5-phosphatase INPP5B/F: ACA1_214870.
- 1-Phosphatidyl-1D-myo-inositol 3,5-bisphosphate => 1-Phosphatidyl-1D-myo-inositol 5-phosphate. 1-Phosphatidyl-1D-myo-inositol 3,5-bisphosphate + H2O <=> 1-Phosphatidyl-1D-myo-inositol 5-phosphate + Orthophosphate (R10928, EC 3.1.3.95). Catalysed by myotubularin-related protein 1/2: ACA1_000330, ACA1_054610, ACA1_062240, ACA1_066600, ACA1_066810, ACA1_070620, ACA1_088650, ACA1_194960, ACA1_214010, ACA1_367320, ACA1_367330; myotubularin-related protein 14: ACA1_389600.
- 1-Phosphatidyl-D-myo-inositol 4,5-bisphosphate => Phosphatidylinositol-3,4,5-trisphosphate. ATP + 1-Phosphatidyl-D-myo-inositol 4,5-bisphosphate <=> ADP + Phosphatidylinositol-3,4,5-trisphosphate (R04545, EC 2.7.1.153). Catalysed by phosphatidylinositol-4,5-bisphosphate 3-kinase catalytic subunit alpha/beta/delta: ACA1_065770, ACA1_078600, ACA1_155440, ACA1_181940, ACA1_199620, ACA1_208110, ACA1_360410.
- Phosphatidylinositol-3,4,5-trisphosphate => 1-Phosphatidyl-1D-myo-inositol 3,4-bisphosphate. Phosphatidylinositol-3,4,5-trisphosphate + H2O <=> 1-Phosphatidyl-1D-myo-inositol 3,4-bisphosphate + Orthophosphate (R09827, EC 3.1.3.36, 3.1.3.86). Catalysed by inositol polyphosphate 5-phosphatase INPP5B/F: ACA1_214870; phosphatidylinositol-3,4,5-trisphosphate 5-phosphatase 2: ACA1_267300.
- 1-Phosphatidyl-1D-myo-inositol 3,5-bisphosphate => 1-Phosphatidyl-1D-myo-inositol 3-phosphate. 1-Phosphatidyl-1D-myo-inositol 3,5-bisphosphate + H2O <=> 1-Phosphatidyl-1D-myo-inositol 3-phosphate + Orthophosphate (R12124, EC 3.1.3.-). Catalysed by phosphatidylinositol 3,5-bisphosphate 5-phosphatase: ACA1_144270.
- 1-Phosphatidyl-1D-myo-inositol 4-phosphate => 1-Phosphatidyl-D-myo-inositol. 1-Phosphatidyl-1D-myo-inositol 4-phosphate + H2O <=> 1-Phosphatidyl-D-myo-inositol + Orthophosphate (R11680, EC 3.1.3.-). Catalysed by phosphatidylinositol 4-phosphatase: ACA1_196090, ACA1_373700.
- 1D-myo-Inositol 1,4-bisphosphate => myo-Inositol 4-phosphate. 1D-myo-Inositol 1,4-bisphosphate + H2O <=> myo-Inositol 4-phosphate + Orthophosphate (R03393, EC 3.1.3.57). Catalysed by 3'(2'), 5'-bisphosphate nucleotidase / inositol polyphosphate 1-phosphatase: ACA1_328760.
- myo-Inositol 4-phosphate => myo-Inositol. myo-Inositol 4-phosphate + H2O <=> myo-Inositol + Orthophosphate (R01186, EC 3.1.3.25). Catalysed by inositol-phosphate phosphatase / L-galactose 1-phosphate phosphatase: ACA1_065900, ACA1_149190.
- 1D-myo-Inositol 1,3,4,5-tetrakisphosphate => D-myo-Inositol 1,4,5-trisphosphate. 1D-myo-Inositol 1,3,4,5-tetrakisphosphate + H2O <=> D-myo-Inositol 1,4,5-trisphosphate + Orthophosphate (R03434, EC 3.1.3.62). Catalysed by multiple inositol-polyphosphate phosphatase / 2,3-bisphosphoglycerate 3-phosphatase: ACA1_205990.
- 1D-myo-Inositol 1,3,4-trisphosphate => 1D-myo-Inositol 1,3,4,5-tetrakisphosphate. ATP + 1D-myo-Inositol 1,3,4-trisphosphate <=> ADP + 1D-myo-Inositol 1,3,4,5-tetrakisphosphate (R03428, EC 2.7.1.159). Catalysed by inositol-1,3,4-trisphosphate 5/6-kinase / inositol-tetrakisphosphate 1-kinase: ACA1_117040.
- 1-Diphosinositol pentakisphosphate => 1D-myo-Inositol 1,5-bis(diphosphate) 2,3,4,6-tetrakisphosphate. ATP + 1-Diphosinositol pentakisphosphate <=> ADP + 1D-myo-Inositol 1,5-bis(diphosphate) 2,3,4,6-tetrakisphosphate (R10548, EC 2.7.4.21). Catalysed by inositol-hexakisphosphate 5-kinase: ACA1_103860, ACA1_113590, ACA1_216350.
- Phytic acid => 5-PP-InsP5. ATP + Phytic acid <=> ADP + 5-PP-InsP5 (R09087, EC 2.7.4.21). Catalysed by inositol-hexakisphosphate 5-kinase: ACA1_103860, ACA1_113590, ACA1_216350.
- 1D-myo-Inositol 3,4,5,6-tetrakisphosphate <=> 1D-myo-Inositol 1,3,4,5,6-pentakisphosphate. ATP + 1D-myo-Inositol 3,4,5,6-tetrakisphosphate <=> ADP + 1D-myo-Inositol 1,3,4,5,6-pentakisphosphate (R03479, EC 2.7.1.134). Catalysed by inositol-1,3,4-trisphosphate 5/6-kinase / inositol-tetrakisphosphate 1-kinase: ACA1_117040.
- D-Glucose 6-phosphate <=> 1D-myo-Inositol 3-phosphate (R07324, EC 5.5.1.4). Catalysed by myo-inositol-1-phosphate synthase: ACA1_058810.
